Organism: Primorskyibacter flagellatus. Proteins placed by automatic annotation (unreviewed entries).

Sub-pathway: N(2)-acetyl-L-ornithine from L-glutamate
Step 1 of 4: amino-acid N-acetyltransferase (EC 2.3.1.1); glutamate N-acetyltransferase (EC 2.3.1.35). Genes: argJ (SAMN06295998_10371, A0A1W2AJJ9)
  L-glutamate + acetyl-CoA = N-acetyl-L-glutamate + CoA + H(+) [RHEA:24292]
  N(2)-acetyl-L-ornithine + L-glutamate = N-acetyl-L-glutamate + L-ornithine [RHEA:15349]
Step 2 of 4: acetylglutamate kinase (EC 2.7.2.8). Genes: argB (SAMN06295998_10214, A0A1W1ZMS9)
  N-acetyl-L-glutamate + ATP = N-acetyl-L-glutamyl 5-phosphate + ADP [RHEA:14629]
Step 3 of 4: N-acetyl-gamma-glutamyl-phosphate reductase (EC 1.2.1.38). Genes: argC (SAMN06295998_101399, A0A1W1ZAI9)
  N-acetyl-L-glutamate 5-semialdehyde + phosphate + NADP(+) = N-acetyl-L-glutamyl 5-phosphate + NADPH + H(+) [RHEA:21588]
Step 4 of 4: acetylornithine transaminase (EC 2.6.1.11). Genes: argD (SAMN06295998_10225, A0A1W1ZNB3)
  N(2)-acetyl-L-ornithine + 2-oxoglutarate = N-acetyl-L-glutamate 5-semialdehyde + L-glutamate [RHEA:18049]

Sub-pathway: carbamoyl phosphate from bicarbonate
Step 1 of 1: carbamoyl-phosphate synthase (glutamine-hydrolyzing) (EC 6.3.5.5). Genes: carA (SAMN06295998_10411, A0A1W2BG57)
  hydrogencarbonate + L-glutamine + 2 ATP + H2O = carbamoyl phosphate + L-glutamate + 2 ADP + phosphate + 2 H(+) [RHEA:18633]
  L-glutamine + H2O = L-glutamate + NH4(+) [RHEA:15889]
Step 1 of 1: carbamoyl-phosphate synthase (glutamine-hydrolyzing) (EC 6.3.5.5); carbamoyl-phosphate synthase (ammonia) (EC 6.3.4.16). Genes: carB (SAMN06295998_103329, A0A1W2AW03)
  hydrogencarbonate + L-glutamine + 2 ATP + H2O = carbamoyl phosphate + L-glutamate + 2 ADP + phosphate + 2 H(+) [RHEA:18633]
  hydrogencarbonate + NH4(+) + 2 ATP = carbamoyl phosphate + 2 ADP + phosphate + 2 H(+) [RHEA:18029]

Sub-pathway: L-arginine from L-ornithine and carbamoyl phosphate
Step 2 of 3: argininosuccinate synthase (EC 6.3.4.5). Genes: argG (SAMN06295998_102473, A0A1W2A6G1)
  L-citrulline + L-aspartate + ATP = 2-(N(omega)-L-arginino)succinate + AMP + diphosphate + H(+) [RHEA:10932]
Step 3 of 3: argininosuccinate lyase (EC 4.3.2.1). Genes: argH (SAMN06295998_102400, A0A1W2A5Q5), argH (SAMN06295998_103388, A0A1W2AYK8)
  2-(N(omega)-L-arginino)succinate = fumarate + L-arginine [RHEA:24020]

Pathway: L-arginine biosynthesis (amino-acid biosynthesis) in Primorskyibacter flagellatus.
